One subsystem of EMBL GEMs Staphylococcus condimenti DSM 11674, a genome-scale metabolic model of Staphylococcus condimenti DSM 11674: 19 reactions and 12 genes.
The model file names no subsystems; reactions are grouped by the subsystem or pathway that their identifiers have in BiGG, VMH, KEGG or MetaCyc, so a group may be only a fragment of its pathway.

1. Homoserine O trans acetylase, EC 2.3.1.31
   Acetyl-CoA + L-Homoserine <=> CoA + O Acetyl L homoserine  (cytosol)
   Genes: EL167_RS07365 or EL167_RS07370

2. O acetylhomoserine  thiol  lyase, EC 2.5.1.49
   Hydrogen sulfide + O Acetyl L homoserine => Acetate + H+ + L-Homocysteine  (cytosol)
   Genes: EL167_RS07370

3. Cystathionine beta synthase, EC 4.2.1.22
   L-Homocysteine + L-Serine => L-Cystathionine + H2O  (cytosol)

4. Cystathionine b-lyase, EC 4.4.1.8
   L-Cystathionine + H2O => L-Homocysteine + Ammonium + Pyruvate  (cytosol)
   Genes: EL167_RS12700

5. Homocysteine S-methyltransferase, EC 2.1.1.10
   S-Adenosyl-L-methionine + L-Homocysteine => S-Adenosyl-L-homocysteine + H+ + L-Methionine  (cytosol)
   Genes: EL167_RS12705

6. S-adenosylhomocysteine nucleosidase, EC 3.2.2.9
   S-Adenosyl-L-homocysteine + H2O => Adenine + S-Ribosyl-L-homocysteine  (cytosol)
   Genes: mtnN

7. S-ribosylhomocysteine cleavage enzyme, EC 4.4.1.21
   S-Ribosyl-L-homocysteine => 4,5-dihydroxy-2,3-pentanedione + L-Homocysteine  (cytosol)
   Genes: EL167_RS04175

8. 4,5-dihydroxy-2,3-pentanedione cyclization (spontaneous)
   4,5-dihydroxy-2,3-pentanedione => H2O + 4-hydroxy-5-methyl-3(2H)-furanone  (cytosol)
   Genes: none (spontaneous)

9. Methionine synthase, EC 2.1.1.13
   5-Methyltetrahydrofolate + L-Homocysteine => H+ + L-Methionine + 5,6,7,8-Tetrahydrofolate  (cytosol)
   Genes: EL167_RS12705 and metE

10. Methionine adenosyltransferase, EC 2.5.1.6
   ATP + H2O + L-Methionine => S-Adenosyl-L-methionine + Phosphate + Diphosphate  (cytosol)
   Genes: metK

11. Cytosine 5 methyltransferase, EC 2.1.1.37
   S-Adenosyl-L-methionine + Cytosine <=> S-Adenosyl-L-homocysteine + H+ + 5-Methylcytosine  (cytosol)

12. Methionine g lyase, EC 4.4.1.11
   H2O + L-Methionine => 2-Oxobutanoate + Ammonium + Methanethiol  (cytosol)
   Genes: EL167_RS07595

13. Methionine oxidation (spontaneous)
   Hydrogen peroxide + L-Methionine => H2O + L-Methionine Sulfoxide  (cytosol)
   Genes: none (spontaneous)

14. L-methionine-S-oxide reductase, EC 1.8.4.14
   L-Methionine Sulfoxide + Reduced thioredoxin => H2O + L-Methionine + Oxidized thioredoxin  (cytosol)
   Genes: msrB or EL167_RS00920

15. Methionine oxidation 2 (spontaneous)
   Hydrogen peroxide + L-Methionine => H2O + L-methionine-R-sulfoxide  (cytosol)
   Genes: none (spontaneous)

16. L-methionine-R-sulfoxide reductase, EC 1.8.4.14
   L-methionine-R-sulfoxide + Reduced thioredoxin => H2O + L-Methionine + Oxidized thioredoxin  (cytosol)
   Genes: msrB

17. Homoserine O-succinyltransferase, EC 2.3.1.46
   L-Homoserine + Succinyl-CoA => CoA + O-Succinyl-L-homoserine  (cytosol)
   Genes: EL167_RS07365

18. O-succinylhomoserine lyase (H2S), EC 2.5.1.48
   Hydrogen sulfide + O-Succinyl-L-homoserine => H+ + L-Homocysteine + Succinate  (cytosol)
   Genes: EL167_RS07370

19. O succinylhomoserine lyase  elimination   reversible, EC 4.2.99.9
   H2O + O-Succinyl-L-homoserine => 2-Oxobutanoate + H+ + Ammonium + Succinate  (cytosol)
   Genes: EL167_RS12240

Genes: mtnN, EL167_RS07370, EL167_RS12700, EL167_RS12705, EL167_RS07365, metK, EL167_RS07595, metE, msrB, EL167_RS00920, EL167_RS04175, EL167_RS12240

Subsystem: Methionine Metabolism